Biotin biosynthesis in Fictibacillus phosphorivorans

Class: Cofactor biosynthesis. Proteins placed by automatic annotation (unreviewed entries).

Sub-pathway: biotin from 7,8-diaminononanoate
Step 2 of 2: biotin synthase (EC 2.8.1.6). Genes: bioB (ABE65_006365, A0A160IK30), bioB (AWM68_03400, A0A165P8D6)
  (4R,5S)-dethiobiotin + (sulfur carrier)-SH + 2 reduced [2Fe-2S]-[ferredoxin] + 2 S-adenosyl-L-methionine = (sulfur carrier)-H + biotin + 2 5'-deoxyadenosine + 2 L-methionine + 2 oxidized [2Fe-2S]-[ferredoxin] [RHEA:22060]

Not placed at a step:
Member: 8-amino-7-oxononanoate synthase (EC 2.3.1.47). Genes: ABE65_009045 (A0A160IS24), AWM68_06090 (A0A165NGB1)
  6-carboxyhexanoyl-[ACP] + L-alanine + H(+) = (8S)-8-amino-7-oxononanoate + holo-[ACP] + CO2 [RHEA:42288]
